Secondary metabolism > terpenoids > methylerythritol phosphate (MEP) pathway > 1-deoxy-d-xylulose 5-phosphate import > D-xylulose kinase
Oryza sativa Kitaake, MapMan bin assignment (PLAZA 5.0)

Identifier: 9.1.2.1.1
Parent bin: Secondary metabolism > terpenoids > methylerythritol phosphate (MEP) pathway > 1-deoxy-d-xylulose 5-phosphate import

Genes assigned to this bin (2):
- OsKitaake07g246800
- OsKitaake12g222300
